A KEGG organism pathway
Organism: Pseudolabrys taiwanensis (Prokaryotes > Bacteria > Alphaproteobacteria > Pseudolabrys)
Projected from a reference pathway through KEGG orthologs, so not all of it need apply to this organism.

Reaction sequence 1
1) L-Serine <=> O-Acetyl-L-serine. L-Serine + Acetyl-CoA <=> O-Acetyl-L-serine + CoA (R00586, EC 2.3.1.30). Catalysed by serine O-acetyltransferase: cysE (DW352_02385).
2) O-Acetyl-L-serine + Hydrogen sulfide => L-Cysteine. O-Acetyl-L-serine + Hydrogen sulfide <=> L-Cysteine + Acetate (R00897, EC 2.5.1.47). Catalysed by cysteine synthase: DW352_04300, cysK (DW352_04695).

Reaction sequence 2 (genes listed for only part of it)
1) L-Aspartate => 4-Phospho-L-aspartate. ATP + L-Aspartate <=> ADP + 4-Phospho-L-aspartate (R00480, EC 2.7.2.4). Catalysed by aspartate kinase: DW352_16905.
2) 4-Phospho-L-aspartate => L-Aspartate 4-semialdehyde. L-Aspartate 4-semialdehyde + Orthophosphate + NADP+ <=> 4-Phospho-L-aspartate + NADPH + H+ (R02291, EC 1.2.1.11). Catalysed by aspartate-semialdehyde dehydrogenase: DW352_19770.
3) L-Aspartate 4-semialdehyde <=> L-Homoserine. L-Homoserine + NAD+ <=> L-Aspartate 4-semialdehyde + NADH + H+ (R01773, EC 1.1.1.3). Catalysed by homoserine dehydrogenase: DW352_03710. Alternatively: L-Homoserine + NADP+ <=> L-Aspartate 4-semialdehyde + NADPH + H+ (R01775, EC 1.1.1.3). Catalysed by homoserine dehydrogenase: DW352_03710.
4) L-Homoserine <=> O-Succinyl-L-homoserine. Succinyl-CoA + L-Homoserine <=> CoA + O-Succinyl-L-homoserine (R01777, EC 2.3.1.46). Catalysed by homoserine O-acetyltransferase/O-succinyltransferase: DW352_22475, DW352_25305; homoserine O-succinyltransferase/O-acetyltransferase: DW352_08105.
5) O-Succinyl-L-homoserine => L-Cystathionine. Reaction R03260. No gene is listed for this step.
6) From the product of step 3: L-Homoserine => O-Phospho-L-homoserine. Reaction R01771. No gene is listed for this step.
7) O-Phospho-L-homoserine => L-Cystathionine. Reaction R13363. No gene is listed for this step.
8) L-Cystathionine => L-Homocysteine. L-Cystathionine + H2O <=> L-Homocysteine + Ammonia + Pyruvate (R01286, EC 4.4.1.13). Catalysed by cysteine-S-conjugate beta-lyase: metC (DW352_04255).
9) L-Homocysteine => L-Methionine. 5-Methyltetrahydrofolate + L-Homocysteine <=> Tetrahydrofolate + L-Methionine (R00946, EC 2.1.1.13). Catalysed by 5-methyltetrahydrofolate--homocysteine methyltransferase: DW352_23570. Alternatively: 5-Methyltetrahydropteroyltri-L-glutamate + L-Homocysteine <=> Tetrahydropteroyltri-L-glutamate + L-Methionine (R04405, EC 2.1.1.14). Catalysed by 5-methyltetrahydropteroyltriglutamate--homocysteine methyltransferase: DW352_02345, DW352_04335, DW352_10365, DW352_15215, DW352_15220, DW352_15645, DW352_20890, DW352_21500, DW352_23140, DW352_23875.

Reaction sequence 3 (genes listed for only part of it)
1) L-Methionine => S-Adenosyl-L-methionine. Orthophosphate + Diphosphate + S-Adenosyl-L-methionine <=> ATP + L-Methionine + H2O (R00177, EC 2.5.1.6). Catalysed by S-adenosylmethionine synthetase: DW352_17605.
2) S-Adenosyl-L-methionine => S-Adenosyl-L-homocysteine. Reaction R04858. No gene is listed for this step.
3) S-Adenosyl-L-homocysteine => L-Homocysteine. S-Adenosyl-L-homocysteine + H2O <=> Adenosine + L-Homocysteine (R00192, EC 3.13.2.1). Catalysed by adenosylhomocysteinase: DW352_16135.
4) L-Serine + L-Homocysteine => L-Cystathionine. Reaction R01290. No gene is listed for this step.

Further reactions
* S-Adenosyl-L-methionine => S-Adenosylmethioninamine. S-Adenosyl-L-methionine + H+ <=> S-Adenosylmethioninamine + CO2 (R00178, EC 4.1.1.50). Catalysed by S-adenosylmethionine decarboxylase: speD (DW352_08095).
* S-Adenosylmethioninamine => 5'-Methylthioadenosine. S-Adenosylmethioninamine + Putrescine <=> 5'-Methylthioadenosine + Spermidine (R01920, EC 2.5.1.16). Catalysed by spermidine synthase: DW352_08090.
* 5'-Methylthioadenosine => S-Methyl-5-thio-D-ribose 1-phosphate. 5'-Methylthioadenosine + Orthophosphate <=> Adenine + S-Methyl-5-thio-D-ribose 1-phosphate (R01402, EC 2.4.2.28). Catalysed by 5'-methylthioadenosine phosphorylase: DW352_24260; purine-nucleoside/S-methyl-5'-thioadenosine phosphorylase / adenosine deaminase: pgeF (DW352_23735).
* S-Methyl-5-thio-D-ribose 1-phosphate <=> S-Methyl-5-thio-D-ribulose 1-phosphate (R04420, EC 5.3.1.23). Catalysed by methylthioribose-1-phosphate isomerase: mtnA (DW352_17290).
* Methanethiol => L-Methionine. O-Acetyl-L-homoserine + Methanethiol <=> L-Methionine + Acetate (R00651, EC 2.5.1.49). Catalysed by O-acetylhomoserine (thiol)-lyase: DW352_06590.
* 5'-Methylthioadenosine => 5'-S-Methyl-5'-thioinosine. 5'-Methylthioadenosine + H2O <=> 5'-S-Methyl-5'-thioinosine + Ammonia (R09660, EC 3.5.4.31). Catalysed by 5-methylthioadenosine/S-adenosylhomocysteine deaminase: DW352_01930.
* S-Inosyl-L-homocysteine => S-Adenosyl-L-homocysteine. S-Adenosyl-L-homocysteine + H2O <=> S-Inosyl-L-homocysteine + Ammonia (R00193, EC 3.5.4.28). Catalysed by 5-methylthioadenosine/S-adenosylhomocysteine deaminase: DW352_01930.
* L-Homoserine => O-Acetyl-L-homoserine. Acetyl-CoA + L-Homoserine <=> CoA + O-Acetyl-L-homoserine (R01776, EC 2.3.1.31). Catalysed by homoserine O-acetyltransferase/O-succinyltransferase: DW352_22475, DW352_25305; homoserine O-succinyltransferase/O-acetyltransferase: DW352_08105.
* O-Acetyl-L-homoserine => L-Homocysteine. O-Acetyl-L-homoserine + Hydrogen sulfide <=> L-Homocysteine + Acetate (R01287, EC 2.5.1.49). Catalysed by O-acetylhomoserine (thiol)-lyase: DW352_06590.
* O-Acetyl-L-homoserine => L-Homocysteine. O-Acetyl-L-homoserine + Thiosulfate + Thioredoxin + H+ <=> L-Homocysteine + Sulfite + Thioredoxin disulfide + Acetate (R02026). Catalysed by O-acetylhomoserine (thiol)-lyase: DW352_06590.
* 2-Oxobutanoate <=> (S)-2-Aminobutanoate. (S)-2-Aminobutanoate + 2-Oxoglutarate <=> 2-Oxobutanoate + L-Glutamate (R10991, EC 2.6.1.42). Catalysed by branched-chain amino acid aminotransferase: DW352_23690.
* (S)-2-Aminobutanoate => gamma-L-Glutamyl-L-2-aminobutyrate. ATP + L-Glutamate + (S)-2-Aminobutanoate <=> ADP + Orthophosphate + gamma-L-Glutamyl-L-2-aminobutyrate (R10993, EC 6.3.2.2). Catalysed by glutamate---cysteine ligase: DW352_14690.
* O-Succinyl-L-homoserine => L-Homocysteine. O-Succinyl-L-homoserine + Hydrogen sulfide <=> L-Homocysteine + Succinate (R01288, EC 2.5.1.-). Catalysed by O-succinylhomoserine sulfhydrylase: DW352_22215.
* L-Cysteine <=> Pyruvate. L-Cysteine + H2O <=> Hydrogen sulfide + Pyruvate + Ammonia (R00782, EC 4.4.1.13). Catalysed by cysteine-S-conjugate beta-lyase: metC.
* 3-Sulfino-L-alanine <=> L-Alanine + Sulfur dioxide (R00863, EC 4.1.1.12). Catalysed by aspartate 4-decarboxylase: DW352_11225.
* 3-Sulfino-L-alanine => 3-Sulfinylpyruvate. 3-Sulfino-L-alanine + 2-Oxoglutarate <=> 3-Sulfinylpyruvate + L-Glutamate (R02619, EC 2.6.1.1). Catalysed by aspartate aminotransferase: DW352_23965.
* Mercaptopyruvate => 3-Mercaptolactate. 3-Mercaptolactate + NAD+ <=> Mercaptopyruvate + NADH + H+ (R03104, EC 1.1.1.27). Catalysed by L-lactate dehydrogenase: DW352_00965.
* Mercaptopyruvate => Pyruvate. Mercaptopyruvate + Thioredoxin <=> Hydrogen sulfide + Pyruvate + Thioredoxin disulfide (R03105, EC 2.8.1.2). Catalysed by thiosulfate/3-mercaptopyruvate sulfurtransferase: DW352_04290, DW352_09770, DW352_21130.
* L-Cysteine <=> Mercaptopyruvate. L-Cysteine + 2-Oxoglutarate <=> Mercaptopyruvate + Glutamate (R00896, EC 2.6.1.1). Catalysed by aspartate aminotransferase: DW352_23965.
* L-Cysteate <=> 3-Sulfopyruvate. L-Cysteate + 2-Oxoglutarate <=> 3-Sulfopyruvate + L-Glutamate (R02433, EC 2.6.1.1). Catalysed by aspartate aminotransferase: DW352_23965.
* L-Cysteine <=> D-Cysteine (R00903, EC 5.1.1.10). Catalysed by amino-acid racemase: DW352_16815.
* L-Cystine => Thiocysteine. L-Cystine + H2O <=> Pyruvate + Ammonia + Thiocysteine (R02408, EC 4.4.1.13). Catalysed by cysteine-S-conjugate beta-lyase: metC.
* O-Phospho-L-serine <=> 3-Phosphonooxypyruvate. O-Phospho-L-serine + 2-Oxoglutarate <=> 3-Phosphonooxypyruvate + L-Glutamate (R04173, EC 2.6.1.52). Catalysed by phosphoserine aminotransferase: DW352_12835.
* 3-Phosphonooxypyruvate <=> 3-Phospho-D-glycerate. 3-Phospho-D-glycerate + NAD+ <=> 3-Phosphonooxypyruvate + NADH + H+ (R01513, EC 1.1.1.95). Catalysed by D-3-phosphoglycerate dehydrogenase / 2-oxoglutarate reductase: DW352_12830, DW352_12960.
* O-Phospho-L-serine => L-Cysteine. O-Phospho-L-serine + Hydrogen sulfide <=> L-Cysteine + Orthophosphate (R07274, EC 2.5.1.47). Catalysed by cysteine synthase: DW352_04300, cysK.
* (2R)-3-Sulfolactate <=> 3-Sulfopyruvate. (2R)-3-Sulfolactate + NAD+ <=> 3-Sulfopyruvate + NADH + H+ (R07136, EC 1.1.1.37). Catalysed by malate dehydrogenase: mdh (DW352_20025).

Name of this pathway: Cysteine and methionine metabolism - Pseudolabrys taiwanensis
KEGG pathway ptaw00270
Class: Metabolism > Amino acid metabolism

Modules complete in this genome
* Cysteine biosynthesis, serine => cysteine (M00021)
